Organism: Ostreococcus lucimarinus
Source: MapMan bin assignment (Mercator4 X4, Ensembl Plants 39)

Genes assigned to this bin (1):
- OSTLU_17312 (hypothetical protein)

MapMan bin: Lipid metabolism > fatty acid synthesis > mitochondrial Type II fatty acid synthase (mtFAS) system > phosphopantetheinyl transferase (mtPPT)
Identifier: 5.1.6.2
Parent bin: Lipid metabolism > fatty acid synthesis > mitochondrial Type II fatty acid synthase (mtFAS) system
